Cell cycle organisation > mitosis and meiosis > chromosome segregation > microtubule destabilizing motor protein (Kinesin-13)
Brachypodium distachyon, MapMan bin assignment (PLAZA 5.0)

Identifier: 13.3.2.4
Parent bin: Cell cycle organisation > mitosis and meiosis > chromosome segregation

Genes assigned to this bin (3):
- LOC100838180 (kinesin-like protein KIN-13B)
- LOC100821091 (kinesin-like protein KIN-13A)
- LOC100846194 (kinesin-like protein KIN-13A)
